Vibrio shilonii QT6D1
=====================

Carbohydrate-active enzymes of this genome, by CAZy family (locus or protein name [GenBank protein]).
Taxonomy ID: 62153
Lineage: cellular organisms; Bacteria; Pseudomonadati; Pseudomonadota; Gammaproteobacteria; Vibrionales; Vibrionaceae; Vibrio
Glycoside Hydrolases (GH) in 69 proteins; GlycosylTransferases (GT) in 48 proteins; Carbohydrate Esterases (CE) in 6 proteins; Auxiliary Activitys (AA) in 1 proteins; Carbohydrate-Binding Modules (CBM) in 21 proteins

GH1
  BSZ05_24150 [ASI92858.1]
  BSZ05_17565 [ASI91659.1]
  BSZ05_24530 [ASI92930.1]
  BSZ05_17545 [ASI91655.1]
  BSZ05_24835 [ASI92988.1]
  BSZ05_24170 [ASI92861.1]
GH2
  BSZ05_21745 [ASI92427.1]
  BSZ05_09825 (LacZ) [ASI90056.1]
  BSZ05_13750 [ASI90767.1]
GH3
  BSZ05_03450 [ASI88957.1]
  BSZ05_23995 [ASI92829.1]
GH4
  BSZ05_18855 [ASI91895.1]
  BSZ05_12690 [ASI90567.1]
  BSZ05_19555 [ASI92024.1]
GH5
  BSZ05_09880 [ASI90066.1]
GH9
  BSZ05_08795 [ASI89864.1]
  BSZ05_24200 [ASI92867.1]
GH13
  BSZ05_20245 [ASI92146.1]
  BSZ05_19325 [ASI91983.1]
  BSZ05_09395 [ASI89977.1]
  BSZ05_20595 [ASI92209.1]
  BSZ05_23015 [ASI92648.1]
  BSZ05_20580 [ASI92206.1]
  BSZ05_20250 [ASI92147.1]
  BSZ05_10080 [ASI90105.1]
  BSZ05_18635 [ASI91856.1]
  BSZ05_23315 [ASI92705.1]
GH16
  BSZ05_01130 [ASI88527.1]
GH18+CBM5
  BSZ05_03040 [ASI88885.1]
  BSZ05_20950 [ASI92275.1]
GH18+CBM5+CBM73
  BSZ05_24055 [ASI92840.1]
GH19
  BSZ05_06625 [ASI89493.1]
GH20
  BSZ05_08785 [ASI89862.1]
  BSZ05_20330 [ASI92162.1]
GH23
  BSZ05_04255 [ASI91389.1]
  BSZ05_06715 [ASI89511.1]
  BSZ05_02905 [ASI88861.1]
  BSZ05_03415 [ASI88950.1]
  BSZ05_02110 [ASI88708.1]
  BSZ05_03385 [ASI88945.1]
  BSZ05_26400 [ASI93388.1]
GH23+CBM50+CBM50+CBM50
  BSZ05_02750 [ASI88830.1]
GH24
  BSZ05_22045 [ASI92483.1]
GH31
  BSZ05_18725 [ASI91872.1]
  BSZ05_23560 [ASI92746.1]
GH32
  BSZ05_18080 [ASI91754.1]
  BSZ05_00375 [ASI88388.1]
  BSZ05_03955 [ASI89045.1]
GH36
  BSZ05_12540 [ASI90539.1]
  BSZ05_00485 [ASI91346.1]
  BSZ05_13490 [ASI90717.1]
GH38
  BSZ05_21160 [ASI92314.1]
  BSZ05_09400 [ASI89978.1]
GH63
  BSZ05_21600 [ASI92400.1]
GH73
  BSZ05_01855 [ASI88661.1]
GH77
  BSZ05_18410 [ASI91816.1]
GH88
  BSZ05_11290 [ASI90303.1]
GH94
  BSZ05_08780 [ASI89861.1]
GH102
  BSZ05_02490 [ASI91366.1]
GH103
  BSZ05_10455 [ASI90175.1]
GH154
  BSZ05_11305 [ASI90306.1]
GHnc
  BSZ05_14675 [ASI90933.1]
  BSZ05_11695 [ASI90379.1]
  BSZ05_10120 [ASI90112.1]
GT1
  BSZ05_09235 [ASI89948.1]
GT2
  BSZ05_25340 [ASI93074.1]
  BSZ05_00650 [ASI88437.1]
  BSZ05_05020 [ASI89217.1]
  BSZ05_16460 [ASI91271.1]
  BSZ05_00685 [ASI88444.1]
  BSZ05_13780 [ASI90773.1]
  BSZ05_12010 [ASI90439.1]
  BSZ05_05330 (fragment) [ASI91400.1]
  BSZ05_13755 [ASI90768.1]
  BSZ05_05295 [ASI89268.1]
  BSZ05_23460 [ASI92727.1]
  BSZ05_05025 [ASI89218.1]
  BSZ05_15515 [ASI91095.1]
  BSZ05_25360 [ASI93078.1]
  BSZ05_00155 [ASI88348.1]
GT4
  BSZ05_05130 [ASI89238.1]
  BSZ05_19280 [ASI91974.1]
  BSZ05_00620 [ASI88431.1]
  BSZ05_19320 [ASI91982.1]
  BSZ05_12015 [ASI90440.1]
  BSZ05_00615 [ASI88430.1]
  BSZ05_00645 [ASI88436.1]
  BSZ05_05015 [ASI89216.1]
GT4+CE4
  BSZ05_05275 [ASI89264.1]
GT5
  BSZ05_00825 [ASI88468.1]
GT8
  BSZ05_05155 [ASI89243.1]
GT9
  BSZ05_05280 [ASI89265.1]
  BSZ05_05285 [ASI89266.1]
  BSZ05_05335 [ASI89274.1]
  BSZ05_05325 [ASI89273.1]
GT19
  BSZ05_02790 [ASI88838.1]
GT25
  BSZ05_05270 [ASI89263.1]
GT28
  BSZ05_03655 [ASI88995.1]
GT30
  BSZ05_05310 [ASI89271.1]
GT35
  BSZ05_18405 [ASI91815.1]
GT51
  BSZ05_04870 [ASI89189.1]
  BSZ05_03785 [ASI89018.1]
  BSZ05_20220 [ASI92141.1]
GT56
  BSZ05_05040 [ASI89221.1]
GT83
  BSZ05_00670 [ASI88441.1]
GT119
  BSZ05_03660 [ASI88996.1]
  BSZ05_02075 [ASI88701.1]
  BSZ05_10125 [ASI90113.1]
GT121
  BSZ05_00625 [ASI88432.1]
  BSZ05_05315 [ASI89272.1]
GTnc
  BSZ05_00635 [ASI88434.1]
  BSZ05_00150 [ASI88347.1]
CE4
  BSZ05_13450 [ASI90709.1]
CE9
  BSZ05_17475 [ASI91641.1]
  BSZ05_25850 [ASI93169.1]
  BSZ05_09935 [ASI90077.1]
CE11
  BSZ05_03630 [ASI88991.1]
AA10+CBM73
  BSZ05_20050 [ASI92110.1]
CBM6
  BSZ05_18600 [ASI91850.1]
CBM6+CBM6+CBM6
  BSZ05_06730 [ASI89514.1]
CBM32
  BSZ05_21195 [ASI92321.1]
  BSZ05_16535 [ASI91285.1]
CBM34+GH13
  BSZ05_01435 [ASI88583.1]
CBM40+GH33
  BSZ05_24155 [ASI92859.1]
CBM41+CBM48+GH13
  BSZ05_23305 [ASI93343.1]
CBM48+GH13
  BSZ05_18415 [ASI91817.1]
  BSZ05_26185 [ASI93231.1]
CBM50
  BSZ05_21280 [ASI92338.1]
  BSZ05_06095 [ASI89402.1]
  BSZ05_03865 [ASI89032.1]
CBM50+CBM50+CBM50
  BSZ05_07810 [ASI91422.1]
CBM51+CBM51
  BSZ05_21050 [ASI92294.1]